Vesicle trafficking > post-Golgi trafficking > coat protein recruiting > ARF-GTPase guanyl-nucleotide exchange
Lotus japonicus, MapMan bin assignment (PLAZA 5.0)

Identifier: 22.3.2.2
Parent bin: Vesicle trafficking > post-Golgi trafficking > coat protein recruiting
Child terms with annotated genes: Vesicle trafficking > post-Golgi trafficking > coat protein recruiting > ARF-GTPase guanyl-nucleotide exchange > ARF-GEF factor (GBF) (5); Vesicle trafficking > post-Golgi trafficking > coat protein recruiting > ARF-GTPase guanyl-nucleotide exchange > ARF-GEF factor (BIG) (4)

Vesicle trafficking > post-Golgi trafficking > coat protein recruiting > ARF-GTPase guanyl-nucleotide exchange > ARF-GEF factor (GBF) (5):
- Lj2g0020151
- Lj6g0010613
- Lj6g0018647
- LjContig00141g0001737
- LjContig00141g0007952

Vesicle trafficking > post-Golgi trafficking > coat protein recruiting > ARF-GTPase guanyl-nucleotide exchange > ARF-GEF factor (BIG) (4):
Lj1g0015849 Lj3g0007955 Lj4g0008783 LjContig00081g0024847
